L-lysine biosynthesis via DAP pathway in Streptomyces antioxidans

Class: Amino-acid biosynthesis. Proteins placed by automatic annotation (unreviewed entries).

Sub-pathway: (S)-tetrahydrodipicolinate from L-aspartate
Step 1 of 4: aspartate kinase (EC 2.7.2.4). Genes: VT50_0232220 (A0A1V4CWP4)
  L-aspartate + ATP = 4-phospho-L-aspartate + ADP [RHEA:23776]
Step 2 of 4: aspartate-semialdehyde dehydrogenase (EC 1.2.1.11). Genes: asd (VT50_0232215, A0A1V4CWH8), asd (VT50_0219455, A0A1V4D2G4)
  L-aspartate 4-semialdehyde + phosphate + NADP(+) = 4-phospho-L-aspartate + NADPH + H(+) [RHEA:24284]
Step 3 of 4: 4-hydroxy-tetrahydrodipicolinate synthase (EC 4.3.3.7). Genes: dapA (VT50_0235220, A0A1V4CUY3)
  L-aspartate 4-semialdehyde + pyruvate = (2S,4S)-4-hydroxy-2,3,4,5-tetrahydrodipicolinate + H2O + H(+) [RHEA:34171]
Step 4 of 4: 4-hydroxy-tetrahydrodipicolinate reductase (EC 1.17.1.8). Genes: dapB (VT50_0235195, A0A1V4CVC3)
  (S)-2,3,4,5-tetrahydrodipicolinate + NADP(+) + H2O = (2S,4S)-4-hydroxy-2,3,4,5-tetrahydrodipicolinate + NADPH + H(+) [RHEA:35331]
  (S)-2,3,4,5-tetrahydrodipicolinate + NAD(+) + H2O = (2S,4S)-4-hydroxy-2,3,4,5-tetrahydrodipicolinate + NADH + H(+) [RHEA:35323]

Sub-pathway: LL-2,6-diaminopimelate from (S)-tetrahydrodipicolinate (succinylase route)
Step 1 of 3: 2,3,4,5-tetrahydropyridine-2,6-dicarboxylate N-succinyltransferase (EC 2.3.1.117). Genes: dapD (VT50_0225435, A0A1V4D073)
  (S)-2,3,4,5-tetrahydrodipicolinate + succinyl-CoA + H2O = (S)-2-succinylamino-6-oxoheptanedioate + CoA [RHEA:17325]

Sub-pathway: DL-2,6-diaminopimelate from LL-2,6-diaminopimelate
Step 1 of 1: diaminopimelate epimerase (EC 5.1.1.7). Genes: dapF (VT50_0215175, A0A1V4D5D2)
  (2S,6S)-2,6-diaminopimelate = meso-2,6-diaminopimelate [RHEA:15393]

Sub-pathway: L-lysine from DL-2,6-diaminopimelate
Step 1 of 1: diaminopimelate decarboxylase (EC 4.1.1.20). Genes: lysA (VT50_0212730, A0A1V4D6N2)
  meso-2,6-diaminopimelate + H(+) = L-lysine + CO2 [RHEA:15101]
